D-erythroascorbate biosynthesis in Cristinia sonorae

Class: Cofactor biosynthesis. Proteins placed by automatic annotation (unreviewed entries).

Other members. Genes: BXZ70DRAFT_935677 (A0A8K0XQQ4)
